# Nitrogen metabolism - Paraburkholderia acidiphila
KEGG pathway pacp00910
Organism: Paraburkholderia acidiphila (Prokaryotes > Bacteria > Betaproteobacteria > Paraburkholderia)
Genes are placed on KEGG's reference pathway by orthology. The organism may not use every step.
Class: Metabolism > Energy metabolism

[Dissimilatory nitrate reduction, nitrate => ammonia (module M00530, complete in this genome)]
1. Nitrate => Nitrite. Nitrite + Acceptor + H2O <=> Nitrate + Reduced acceptor (R00798, EC 1.7.99.-). Catalysed by nitrate reductase / nitrite oxidoreductase, alpha subunit: FAZ97_01605, FAZ97_14640; nitrate reductase / nitrite oxidoreductase, beta subunit: narH (FAZ97_01610), narH (FAZ97_14635); nitrate reductase gamma subunit: narI (FAZ97_01620), narI (FAZ97_14625). Alternatively: Nitrate + Hydroquinone <=> Nitrite + Quinone + H2O (R09497, EC 1.7.5.1). Catalysed by nitrate reductase / nitrite oxidoreductase, alpha subunit: FAZ97_01605, FAZ97_14640; nitrate reductase / nitrite oxidoreductase, beta subunit: narH; nitrate reductase gamma subunit: narI.
2. Nitrite => Ammonia. Ammonia + 3 NAD+ + 2 H2O <=> Nitrite + 3 NADH + 3 H+ (R00787, EC 1.7.1.15). Catalysed by nitrite reductase (NADH) large subunit: nirB (FAZ97_32995); nitrite reductase (NADH) small subunit: nirD (FAZ97_32990).

[Denitrification, nitrate => nitrogen (module M00529, partly present)]
1. Nitrate <=> Nitrite. Reaction R00798 (FAZ97_01605, FAZ97_14640, narH, narI), as in step 1 of module M00530.
2. Nitrite => Nitric oxide. Nitric oxide + H2O + Ferricytochrome c <=> Nitrite + Ferrocytochrome c + H+ (R00783, EC 1.7.2.1). Catalysed by nitrite reductase (NO-forming): nirK (FAZ97_19410). Alternatively: Nitric oxide + H2O + Oxidized azurin <=> Nitrite + Reduced azurin + H+ (R00785, EC 1.7.2.1). Catalysed by nitrite reductase (NO-forming): nirK.
3. Nitric oxide => Nitrous oxide. 2 Nitric oxide + 2 Ferrocytochrome c + 2 H+ <=> Nitrous oxide + 2 Ferricytochrome c + H2O (R00294, EC 1.7.2.5). Catalysed by nitric oxide reductase subunit B: FAZ97_19420.
4. Nitrous oxide => Nitrogen. Nitrogen + 2 Ferricytochrome c + H2O <=> Nitrous oxide + 2 Ferrocytochrome c + 2 H+ (R02804, EC 1.7.2.4). Catalysed by nitrous-oxide reductase: FAZ97_19560.

[Further reactions]
  Ammonia => L-Glutamine. ATP + L-Glutamate + Ammonia <=> ADP + Orthophosphate + L-Glutamine (R00253, EC 6.3.1.2). Catalysed by glutamine synthetase: glnA (FAZ97_05515), FAZ97_23795.
  L-Glutamate <=> Ammonia. L-Glutamate + NAD+ + H2O <=> 2-Oxoglutarate + Ammonia + NADH + H+ (R00243, EC 1.4.1.2, 1.4.1.3). Catalysed by glutamate dehydrogenase (NAD(P)+): FAZ97_02030; glutamate dehydrogenase: FAZ97_27800.
  L-Glutamate <=> Ammonia. L-Glutamate + NADP+ + H2O <=> 2-Oxoglutarate + Ammonia + NADPH + H+ (R00248, EC 1.4.1.13, 1.4.1.3). Catalysed by glutamate dehydrogenase (NAD(P)+): FAZ97_02030; glutamate synthase (NADPH) large chain: FAZ97_12905; glutamate synthase (NADPH) small chain: gltD (FAZ97_12900).
  L-Glutamine => L-Glutamate. 2 L-Glutamate + NADP+ <=> L-Glutamine + 2-Oxoglutarate + NADPH + H+ (R00114, EC 1.4.1.13). Catalysed by glutamate synthase (NADPH) large chain: FAZ97_12905; glutamate synthase (NADPH) small chain: gltD.
  CO2 => HCO3-. HCO3- + H+ <=> CO2 + H2O (R10092, EC 4.2.1.1). Catalysed by carbonic anhydrase: FAZ97_17655, FAZ97_19645.
  Hydroxylamine => Ammonia. Ammonia + NAD+ + H2O <=> Hydroxylamine + NADH + H+ (R00143, EC 1.7.99.1). Catalysed by hydroxylamine reductase: hcp (FAZ97_01655).
  2-Nitropropane => Nitrite. Ethylnitronate + Oxygen + Reduced FMN <=> Acetaldehyde + Nitrite + FMN + H2O (R00025, EC 1.13.12.16). Catalysed by nitronate monooxygenase: FAZ97_00560, FAZ97_00880, FAZ97_05545, FAZ97_06580, FAZ97_24415.
  Nitrile => Ammonia. Nitrile + 2 H2O <=> Carboxylate + Ammonia (R00540, EC 3.5.5.1). Catalysed by nitrilase: FAZ97_24550.

[Other genes on the map]
  FAZ97_01595: MFS transporter [K02575]
  FAZ97_01600: NarK family nitrate/nitrite MFS transporter [K02575]
  FAZ97_14615: MFS transporter [K02575]
  FAZ97_33015: MFS transporter [K02575]

[Modules complete in this genome]
  Dissimilatory nitrate reduction, nitrate => ammonia (M00530)
